# Carbon fixation in photosynthetic organisms - Burkholderia glumae BGR1
KEGG pathway bgl00710
Organism: Burkholderia glumae BGR1 (Prokaryotes > Bacteria > Betaproteobacteria > Burkholderia)
Derived from the reference map by orthology, which does not show that the pathway is active here.
Class: Metabolism > Energy metabolism

## CAM (Crassulacean acid metabolism), dark (module M00168, complete in this genome)
1) Phosphoenolpyruvate + CO2 => Oxaloacetate. Orthophosphate + Oxaloacetate <=> H2O + Phosphoenolpyruvate + CO2 (R00345, EC 4.1.1.31). Catalysed by phosphoenolpyruvate carboxylase: bglu_1g27940.
2) Oxaloacetate => (S)-Malate. (S)-Malate + NAD+ <=> Oxaloacetate + NADH + H+ (R00342, EC 1.1.1.37). Catalysed by malate dehydrogenase: bglu_2g08210.

## Reductive pentose phosphate cycle (Calvin cycle) (module M00165, partly present)
1) CO2 + D-Ribulose 1,5-bisphosphate => 3-Phospho-D-glycerate. Reaction R00024. No gene is listed for this step.
2) 3-Phospho-D-glycerate => 3-Phospho-D-glyceroyl phosphate. ATP + 3-Phospho-D-glycerate <=> ADP + 3-Phospho-D-glyceroyl phosphate (R01512, EC 2.7.2.3). Catalysed by phosphoglycerate kinase: bglu_1g29780.
3) 3-Phospho-D-glyceroyl phosphate => D-Glyceraldehyde 3-phosphate. D-Glyceraldehyde 3-phosphate + Orthophosphate + NAD+ <=> 3-Phospho-D-glyceroyl phosphate + NADH + H+ (R01061, EC 1.2.1.12). Catalysed by glyceraldehyde 3-phosphate dehydrogenase (phosphorylating): bglu_1g05360.
4) D-Glyceraldehyde 3-phosphate <=> Glycerone phosphate (R01015, EC 5.3.1.1). Catalysed by triosephosphate isomerase (TIM): bglu_1g25960.
5) D-Glyceraldehyde 3-phosphate + Glycerone phosphate => D-Fructose 1,6-bisphosphate. D-Fructose 1,6-bisphosphate <=> Glycerone phosphate + D-Glyceraldehyde 3-phosphate (R01068, EC 4.1.2.13). Catalysed by fructose-bisphosphate aldolase, class II: bglu_1g29760.
6) D-Fructose 1,6-bisphosphate => D-Fructose 6-phosphate. D-Fructose 1,6-bisphosphate + H2O <=> D-Fructose 6-phosphate + Orthophosphate (R00762, EC 3.1.3.11). Catalysed by fructose-1,6-bisphosphatase I: bglu_1g08410.
7) D-Fructose 6-phosphate + D-Glyceraldehyde 3-phosphate <=> D-Erythrose 4-phosphate + D-Xylulose 5-phosphate (R01067, EC 2.2.1.1). Catalysed by transketolase: bglu_1g05350, bglu_2g10740.
8) D-Erythrose 4-phosphate + Glycerone phosphate => Sedoheptulose 1,7-bisphosphate. Sedoheptulose 1,7-bisphosphate <=> Glycerone phosphate + D-Erythrose 4-phosphate (R01829, EC 4.1.2.13). Catalysed by fructose-bisphosphate aldolase, class II: bglu_1g29760.
9) From the product of step 7: D-Erythrose 4-phosphate + D-Fructose 6-phosphate => Sedoheptulose 7-phosphate + D-Glyceraldehyde 3-phosphate. Sedoheptulose 7-phosphate + D-Glyceraldehyde 3-phosphate <=> D-Erythrose 4-phosphate + D-Fructose 6-phosphate (R08575, EC 2.2.1.2). Catalysed by transaldolase: bglu_1g26770.
10) From the product of step 8: Sedoheptulose 1,7-bisphosphate => Sedoheptulose 7-phosphate. Reaction R01845. No gene is listed for this step.
11) Sedoheptulose 7-phosphate + D-Glyceraldehyde 3-phosphate <=> D-Ribose 5-phosphate + D-Xylulose 5-phosphate (R01641, EC 2.2.1.1). Catalysed by transketolase: bglu_1g05350, bglu_2g10740.
12) D-Ribose 5-phosphate <=> D-Ribulose 5-phosphate (R01056, EC 5.3.1.6). Catalysed by ribose 5-phosphate isomerase A: bglu_1g19590.
13) From the product of step 11: D-Xylulose 5-phosphate => D-Ribulose 5-phosphate. D-Ribulose 5-phosphate <=> D-Xylulose 5-phosphate (R01529, EC 5.1.3.1). Catalysed by ribulose-phosphate 3-epimerase: bglu_1g04420.
14) D-Ribulose 5-phosphate => D-Ribulose 1,5-bisphosphate. Reaction R01523. No gene is listed for this step.

## Further reactions
* (S)-Malate <=> Pyruvate + CO2. (S)-Malate + NADP+ <=> Pyruvate + CO2 + NADPH + H+ (R00216, EC 1.1.1.40). Catalysed by malate dehydrogenase (oxaloacetate-decarboxylating)(NADP+): bglu_1g02290, bglu_1g05290, bglu_2g14660.

## Modules complete in this genome
* CAM (Crassulacean acid metabolism), dark (M00168)
